Organism: Desmodus rotundus. Proteins placed by automatic annotation (unreviewed entries).

Sub-pathway: N-acetylputrescine from putrescine
Step 1 of 1: diamine N-acetyltransferase (EC 2.3.1.57). Genes: K9IQR9
  an alkane-alpha,omega-diamine + acetyl-CoA = an N-acetylalkane-alpha,omega-diamine + CoA + H(+) [RHEA:11116]
  spermine + acetyl-CoA = N(1)-acetylspermine + CoA + H(+) [RHEA:33099]
  spermidine + acetyl-CoA = N(1)-acetylspermidine + CoA + H(+) [RHEA:28150]

Pathway: putrescine degradation (amine and polyamine degradation) in Desmodus rotundus.
